# Cellular respiration > oxidative phosphorylation > NADH dehydrogenase complex > non-core modules > alpha subcomplex > component NDUFA13

Organism: Brassica napus
Source: MapMan bin assignment (PLAZA 5.0)

Genes assigned to this bin (8):
- A03p18650
- A08p36850
- A10p03060
- C08p52100
- C05p02820
- C08p01220
- A09p67770
- C03p21790

Identifier: 2.4.1.4.1.10
Parent bin: Cellular respiration > oxidative phosphorylation > NADH dehydrogenase complex > non-core modules > alpha subcomplex
